Organism: Humulus lupulus var. lupulus

Inferred computationally, by protein orthology, from the curated rice pathway; names of forms and residue numbers follow that pathway's proteins.

Steps:

Reaction 1: trans-trans farnesyl diphosphate>5-epi-aristolochene+diphosphate
FAPP -> 5-epi-aristolochene + PPi
Location: cytosol
Catalyst: Homologues of terpene synthase (LOC_OS03G31430.1), aristolochene synthase activity (EC 4.2.3.9)
Where:
  FAPP = 2-trans,6-trans-farnesyl diphosphate(3-)
  Homologues of terpene synthase (LOC_OS03G31430.1) = any of HUMLU_pri_001011F.g31.t2, HUMLU_pri_001815F.g20.t1, HUMLU_pri_002721F.g33.t1, HUMLU_pri_000238F.g33.t1, HUMLU_pri_003722F.g32.t1, HUMLU_pri_000525F.g9.t1, HUMLU_pri_009351F.g5.t1, HUMLU_pri_000525F.g12.t2, HUMLU_pri_000149F.g29.t1, HUMLU_pri_000576F.g5.t2, HUMLU_pri_010598F.g1.t1, HUMLU_pri_001815F.g16.t2, HUMLU_pri_000149F.g33.t1, HUMLU_pri_000576F.g12.t3

Genes (14): HUMLU_pri_000149F.g29.t1, HUMLU_pri_000149F.g33.t1, HUMLU_pri_000238F.g33.t1, HUMLU_pri_000525F.g12.t2, HUMLU_pri_000525F.g9.t1, HUMLU_pri_000576F.g12.t3, HUMLU_pri_000576F.g5.t2, HUMLU_pri_001011F.g31.t2, HUMLU_pri_001815F.g16.t2, HUMLU_pri_001815F.g20.t1, HUMLU_pri_002721F.g33.t1, HUMLU_pri_003722F.g32.t1, HUMLU_pri_009351F.g5.t1, HUMLU_pri_010598F.g1.t1

Pathway: Capsidiol biosynthesis
Plant Reactome R-HLP-1119499; GO: phytoalexin biosynthetic process (GO:0052315)

Parent pathway: Secondary metabolism